Multi-process regulation > calcium-dependent signalling
Brassica rapa, MapMan bin assignment (PLAZA 5.0)

Identifier: 27.7
Parent bin: Multi-process regulation
Child terms with annotated genes: Multi-process regulation > calcium-dependent signalling > calcium sensor (CaM) (12); Multi-process regulation > calcium-dependent signalling > calcium sensor (CML) (114); Multi-process regulation > calcium-dependent signalling > SnRK2-interacting calcium sensor activities (4); Multi-process regulation > calcium-dependent signalling > calcium sensor and kinase (CPK) (50); Multi-process regulation > calcium-dependent signalling > CBL-CIPK calcium sensor and kinase complex (66)

Multi-process regulation > calcium-dependent signalling > calcium sensor (CaM) (12):
BraA02t05624Z, BraA03t10356Z, BraA03t11529Z, BraA04t16081Z, BraA04t17170Z, BraA04t17628Z, BraA06t25607Z, BraA07t29513Z, BraA07t29969Z, BraA07t30965Z, BraA09t40413Z, BraA10t43966Z

Multi-process regulation > calcium-dependent signalling > calcium sensor (CML) (114):
- BraA05t22684Z
- BraA04t18727Z
- BraA05t22803Z
- BraA02t05121Z
- BraA05t21387Z
- BraA06t24114Z
- BraA02t07113Z
- BraA03t13447Z
- BraA03t13958Z
- BraA03t09523Z
- BraA09t39402Z
- BraA05t20346Z
- BraA08t34981Z
- BraA09t39959Z
- BraA05t19253Z
- BraA03t11529Z
- BraA05t21460Z
- BraA06t27183Z
- BraA09t40413Z
- BraA01t04261Z
- BraA08t33474Z
- BraA05t19221Z
- BraA07t31760Z
- BraA08t32746Z
- BraA01t01272Z
- BraA03t12499Z
- BraA03t12062Z
- BraA09t41339Z
- BraA05t22642Z
- BraA02t07114Z
- BraA04t18616Z
- BraA04t16433Z
- BraA09t38079Z
- BraA05t21225Z
- BraA10t45174Z
- BraA01t01727Z
- BraA04t17170Z
- BraA05t20974Z
- BraA08t35212Z
- BraA05t23119Z
- BraA04t17628Z
- BraA04t16081Z
- BraA09t36724Z
- BraA02t09038Z
- BraA07t29513Z
- BraA06t24554Z
- BraA02t09039Z
- BraA07t29017Z
- BraA07t31759Z
- BraA07t31499Z
- BraA01t03231Z
- BraA09t37576Z
- BraA03t11626Z
- BraA03t14324Z
- BraA03t11030Z
- BraA01t04378Z
- BraA04t16442Z
- BraA03t09532Z
- BraA08t35525Z
- BraA06t24856Z
- BraA03t12832Z
- BraA09t41362Z
- BraA07t31584Z
- BraA07t30964Z
- BraA03t13633Z
- BraA07t28612Z
- BraA01t02330Z
- BraA09t38181Z
- BraA03t13900Z
- BraA07t30110Z
- BraA06t27589Z
- BraA04t18643Z
- BraA04t17168Z
- BraA07t30965Z
- BraA06t25607Z
- BraA06t24626Z
- BraA09t36768Z
- BraA02t08625Z
- BraA01t00176Z
- BraA09t40491Z
- BraA01t01161Z
- BraA01t03346Z
- BraA01t04600Z
- BraA10t44009Z
- BraA02t05501Z
- BraA03t12706Z
- BraA08t33128Z
- BraA06t24584Z
- BraA03t12401Z
- BraA04t16604Z
- BraA09t41739Z
- BraA08t34618Z
- BraA03t14743Z
- BraA10t45241Z
- BraA02t05624Z
- BraA09t40608Z
- BraA01t04582Z
- BraA07t30478Z
- BraA07t29969Z
- BraA01t04580Z
- BraA10t44250Z
- BraA03t13330Z
- BraA02t07878Z
- BraA07t31685Z
- BraA09t42052Z
- BraA02t05386Z
- BraA10t44103Z
- BraA07t30009Z
- BraA03t11871Z
- BraA06t23595Z
- BraA03t10356Z
- BraA03t12230Z
- BraA09t36026Z
- BraA10t43966Z

Multi-process regulation > calcium-dependent signalling > SnRK2-interacting calcium sensor activities (4):
BraA09t36137Z, BraA06t27758Z, BraA09t37565Z, BraA03t11682Z

Multi-process regulation > calcium-dependent signalling > calcium sensor and kinase (CPK) (50):
- BraA03t13958Z
- BraA03t09559Z
- BraA10t44096Z
- BraA04t16442Z
- BraA05t19253Z
- BraA10t44103Z
- BraA02t05507Z
- BraA05t21225Z
- BraA03t15472Z
- BraA02t09038Z
- BraA07t29489Z
- BraA09t41339Z
- BraA07t30009Z
- BraA02t05501Z
- BraA02t05121Z
- BraA04t17942Z
- BraA05t22642Z
- BraA09t38181Z
- BraA07t31584Z
- BraA09t36768Z
- BraA10t45174Z
- BraA07t31685Z
- BraA01t02738Z
- BraA03t11408Z
- BraA09t36655Z
- BraA01t00309Z
- BraA06t27778Z
- BraA06t26343Z
- BraA09t36333Z
- BraA02t07516Z
- BraA06t24626Z
- BraA03t14529Z
- BraA09t40491Z
- BraA10t44009Z
- BraA03t13330Z
- BraA03t12062Z
- BraA01t01272Z
- BraA01t01436Z
- BraA04t18235Z
- BraA07t28101Z
- BraA05t20340Z
- BraA03t12832Z
- BraA06t26286Z
- BraA09t39959Z
- BraA10t44595Z
- BraA02t09039Z
- BraA02t09037Z
- BraA05t20346Z
- BraA03t11030Z
- BraA04t18643Z

Multi-process regulation > calcium-dependent signalling > CBL-CIPK calcium sensor and kinase complex (66):
- BraA01t00502Z
- BraA01t00672Z
- BraA01t00911Z
- BraA01t01019Z
- BraA01t01736Z
- BraA01t01737Z
- BraA01t02033Z
- BraA01t02225Z
- BraA01t02226Z
- BraA01t03338Z
- BraA02t04677Z
- BraA02t04678Z
- BraA02t04903Z
- BraA02t05625Z
- BraA02t05848Z
- BraA02t06005Z
- BraA02t07965Z
- BraA02t08096Z
- BraA02t09020Z
- BraA03t10580Z
- BraA03t10676Z
- BraA03t11370Z
- BraA03t13174Z
- BraA03t13190Z
- BraA03t14145Z
- BraA03t14746Z
- BraA03t15088Z
- BraA03t15212Z
- BraA04t16954Z
- BraA04t17543Z
- BraA04t17626Z
- BraA04t17842Z
- BraA04t18125Z
- BraA05t19723Z
- BraA05t20096Z
- BraA05t20097Z
- BraA05t20432Z
- BraA05t21450Z
- BraA05t22060Z
- BraA06t23663Z
- BraA06t23664Z
- BraA06t26427Z
- BraA06t26512Z
- BraA06t27496Z
- BraA06t27497Z
- BraA07t28792Z
- BraA08t32518Z
- BraA08t33383Z
- BraA08t33732Z
- BraA08t33860Z
- BraA08t34413Z
- BraA08t34474Z
- BraA09t36299Z
- BraA09t37085Z
- BraA09t37887Z
- BraA09t39149Z
- BraA09t42232Z
- BraA10t42352Z
- BraA10t43585Z
- BraA10t43638Z
- BraA10t43965Z
- BraA10t43967Z
- BraA10t44032Z
- BraA10t44731Z
- BraA10t44933Z
- BraA10t44934Z
